Subunit: AGL
Organism: Homo sapiens

Predicted complexes listed under this subunit:
- AGL, HMCN1, UPB1 [hu.MAP2]
- AGL, NLRP11, HMCN1 [hu.MAP2]
- PPP1R3D, AGL, GYS2, PPP1R3B [hu.MAP]
- PNP, AGL, GLO1, ITPA [Havugimana2012]